# RNA biosynthesis > DNA-dependent RNA polymerase (Pol) complexes

Organism: Magnolia biondii
Source: MapMan bin assignment (PLAZA 5.0)

RNA biosynthesis > DNA-dependent RNA polymerase (Pol) complexes > Pol I catalytic components (1):
MBI06_g17216_MAGBIO

RNA biosynthesis > DNA-dependent RNA polymerase (Pol) complexes > Pol II catalytic components (3):
MBI11_g09467_MAGBIO MBI16_g05843_MAGBIO MBI19_g41372_MAGBIO

RNA biosynthesis > DNA-dependent RNA polymerase (Pol) complexes > Pol IV catalytic components (2):
MBI05_g00401_MAGBIO, MBI12_g02094_MAGBIO

RNA biosynthesis > DNA-dependent RNA polymerase (Pol) complexes > Pol V catalytic components (6):
MBI05_g00401_MAGBIO, MBI05_g03760_MAGBIO, MBI09_g12242_MAGBIO, MBI13_g09079_MAGBIO, MBI17_g29157_MAGBIO, MBI18_g46709_MAGBIO

RNA biosynthesis > DNA-dependent RNA polymerase (Pol) complexes > Pol I-V shared regulatory components (23):
- MBI04_g00300_MAGBIO
- MBI04_g39240_MAGBIO
- MBI04_g41600_MAGBIO
- MBI04_g44437_MAGBIO
- MBI04_g47172_MAGBIO
- MBI05_g02651_MAGBIO
- MBI05_g22037_MAGBIO
- MBI06_g01064_MAGBIO
- MBI06_g12321_MAGBIO
- MBI06_g27491_MAGBIO
- MBI07_g30196_MAGBIO
- MBI10_g21415_MAGBIO
- MBI10_g27999_MAGBIO
- MBI11_g32500_MAGBIO
- MBI12_g16727_MAGBIO
- MBI12_g40059_MAGBIO
- MBI14_g22904_MAGBIO
- MBI16_g09348_MAGBIO
- MBI16_g26393_MAGBIO
- MBI16_g42769_MAGBIO
- MBI17_g08176_MAGBIO
- MBI19_g01939_MAGBIO
- MBI19_g18423_MAGBIO

Identifier: 15.1
Parent bin: RNA biosynthesis
Child terms with annotated genes: RNA biosynthesis > DNA-dependent RNA polymerase (Pol) complexes > Pol I catalytic components (1); RNA biosynthesis > DNA-dependent RNA polymerase (Pol) complexes > Pol II catalytic components (3); RNA biosynthesis > DNA-dependent RNA polymerase (Pol) complexes > Pol IV catalytic components (2); RNA biosynthesis > DNA-dependent RNA polymerase (Pol) complexes > Pol V catalytic components (6); RNA biosynthesis > DNA-dependent RNA polymerase (Pol) complexes > Pol I-V shared regulatory components (23)
